Protein homeostasis > ubiquitin-proteasome system > ubiquitin-fold protein conjugation > Cullin-based ubiquitylation complexes > CUL3-BTB E3 ubiquitin ligase complexes > BTB/POZ substrate adaptor activities > substate adaptor (BT)
Setaria italica, MapMan bin assignment (PLAZA 5.0)

Identifier: 19.2.2.8.2.2.4
Parent bin: Protein homeostasis > ubiquitin-proteasome system > ubiquitin-fold protein conjugation > Cullin-based ubiquitylation complexes > CUL3-BTB E3 ubiquitin ligase complexes > BTB/POZ substrate adaptor activities

Genes assigned to this bin (4):
Seita.5G421200, Seita.1G219700, Seita.5G411200, Seita.7G141400
